Glyoxylate and dicarboxylate metabolism - Glutamicibacter protophormiae
KEGG pathway gpr00630
Organism: Glutamicibacter protophormiae (Prokaryotes > Bacteria > Actinomycetota > Glutamicibacter)
Projected from a reference pathway through KEGG orthologs, so not all of it need apply to this organism.
Only part of this genome's gene assignments is listed here.
Class: Metabolism > Carbohydrate metabolism

Photorespiration (module M00532, partly present)
1) D-Ribulose 1,5-bisphosphate => 2-Phosphoglycolate + 3-Phospho-D-glycerate. Reaction R03140.
2) 2-Phosphoglycolate => Glycolate. 2-Phosphoglycolate + H2O <=> Glycolate + Orthophosphate (R01334, EC 3.1.3.18). Catalysed by phosphoglycolate phosphatase: JQN66_09975.
3) Glycolate + Oxygen <=> Glyoxylate + Hydrogen peroxide (R00475, EC 1.1.3.15). Catalysed by glycolate dehydrogenase FAD-linked subunit: JQN66_02900, JQN66_14835.
4) Hydrogen peroxide => Oxygen. 2 Hydrogen peroxide <=> Oxygen + 2 H2O (R00009, EC 1.11.1.6). Catalysed by catalase: JQN66_03495, JQN66_03800.
5) From the product of step 3: Glyoxylate + L-Glutamate => 2-Oxoglutarate + Glycine. Glycine + 2-Oxoglutarate <=> Glyoxylate + L-Glutamate (R00372, EC 2.6.1.44, 2.6.1.-). Catalysed by alanine-glyoxylate transaminase / serine-glyoxylate transaminase / serine-pyruvate transaminase: JQN66_05245; 2-aminoadipate transaminase: JQN66_14405.
- Alternative to step 5: Glyoxylate => Glycine. L-Alanine + Glyoxylate <=> Pyruvate + Glycine (R00369, EC 2.6.1.44, 2.6.1.-). Catalysed by alanine-glyoxylate transaminase / serine-glyoxylate transaminase / serine-pyruvate transaminase: JQN66_05245; 2-aminoadipate transaminase: JQN66_14405.
6) Glycine => L-Serine. 5,10-Methylenetetrahydrofolate + Glycine + H2O <=> Tetrahydrofolate + L-Serine (R00945, EC 2.1.2.1). Catalysed by glycine hydroxymethyltransferase: JQN66_13415, JQN66_16515.
7) L-Serine + Glyoxylate <=> Hydroxypyruvate + Glycine (R00588, EC 2.6.1.45). Catalysed by alanine-glyoxylate transaminase / serine-glyoxylate transaminase / serine-pyruvate transaminase: JQN66_05245.
8) Hydroxypyruvate => D-Glycerate. Reaction R01388 or R01392.
9) D-Glycerate => 3-Phospho-D-glycerate. Reaction R01514.
10) From the product of step 7: Glycine => Ammonia. Glycine + Tetrahydrofolate + NAD+ <=> 5,10-Methylenetetrahydrofolate + Ammonia + CO2 + NADH + H+ (R01221, EC 1.4.1.27). Catalysed by glycine cleavage system P protein (glycine dehydrogenase): gcvP (JQN66_13430); dihydrolipoyl dehydrogenase: lpdA (JQN66_10685); glycine cleavage system T protein (aminomethyltransferase): gcvT (JQN66_13425); glycine cleavage system H protein: gcvH (JQN66_13420).

Glyoxylate cycle (module M00012, partly present)
1) Acetyl-CoA + Oxaloacetate <=> Citrate. Citrate + CoA <=> Acetyl-CoA + H2O + Oxaloacetate (R00351, EC 2.3.3.1, 2.3.3.5). Catalysed by citrate synthase: JQN66_11375; 2-methylcitrate synthase: JQN66_05985.
2) Citrate <=> cis-Aconitate. Citrate <=> cis-Aconitate + H2O (R01325, EC 4.2.1.3). Catalysed by aconitate hydratase A / 2-methylisocitrate dehydratase: acnA (JQN66_10540).
3) cis-Aconitate <=> Isocitrate. Isocitrate <=> cis-Aconitate + H2O (R01900, EC 4.2.1.3). Catalysed by aconitate hydratase A / 2-methylisocitrate dehydratase: acnA.
4) Isocitrate => Glyoxylate. Isocitrate <=> Succinate + Glyoxylate (R00479, EC 4.1.3.1). Catalysed by isocitrate/methylisocitrate lyase: aceA (JQN66_01725).
5) Acetyl-CoA + Glyoxylate <=> (S)-Malate. (S)-Malate + CoA <=> Acetyl-CoA + H2O + Glyoxylate (R00472, EC 2.3.3.9). Catalysed by malate synthase: JQN66_01720, aceB (JQN66_17010).
6) (S)-Malate <=> Oxaloacetate. Reaction R00342.

Further reactions
- Acetyl-CoA => Acetoacetyl-CoA. 2 Acetyl-CoA <=> CoA + Acetoacetyl-CoA (R00238, EC 2.3.1.9). Catalysed by acetyl-CoA C-acetyltransferase: JQN66_07705, JQN66_08270, JQN66_09815, JQN66_14610, JQN66_16785, JQN66_16855, JQN66_17580.
- Propanoyl-CoA => (S)-Methylmalonyl-CoA. ATP + Propanoyl-CoA + HCO3- <=> ADP + Orthophosphate + (S)-Methylmalonyl-CoA (R01859, EC 6.4.1.3). Catalysed by acetyl-CoA/propionyl-CoA/long-chain acyl-CoA carboxylase, biotin carboxylase, biotin carboxyl carrier protein: JQN66_03480, JQN66_04355; propionyl-CoA/long-chain acyl-CoA carboxylase carboxyl transferase subunit: JQN66_04435.
- Glyoxylate => 2-Hydroxy-3-oxopropanoate. 2 Glyoxylate <=> 2-Hydroxy-3-oxopropanoate + CO2 (R00013, EC 4.1.1.47). Catalysed by tartronate-semialdehyde synthase: gcl (JQN66_16015).
- 2-Oxoglutarate + Glyoxylate => 2-Hydroxy-3-oxoadipate. 2-Hydroxy-3-oxoadipate + CO2 <=> 2-Oxoglutarate + Glyoxylate (R00474, EC 2.2.1.5). Catalysed by multifunctional 2-oxoglutarate metabolism enzyme: JQN66_06395.
- Glycolate => Glyoxylate. Glycolate + Acceptor <=> Glyoxylate + Reduced acceptor (R00476, EC 1.1.99.14). Catalysed by glycolate dehydrogenase FAD-linked subunit: JQN66_02900, JQN66_14835.
- L-Glutamate => L-Glutamine. ATP + L-Glutamate + Ammonia <=> ADP + Orthophosphate + L-Glutamine (R00253, EC 6.3.1.2). Catalysed by glutamine synthetase: glnA (JQN66_10725), glnA (JQN66_10750).
- Hydroxypyruvate <=> 2-Hydroxy-3-oxopropanoate (R01394, EC 5.3.1.22). Catalysed by hydroxypyruvate isomerase: JQN66_16025.
- D-Glycerate <=> 2-Hydroxy-3-oxopropanoate. D-Glycerate + NAD+ <=> 2-Hydroxy-3-oxopropanoate + NADH + H+ (R01745, EC 1.1.1.60). Catalysed by 2-hydroxy-3-oxopropionate reductase: JQN66_16020.
- D-Glycerate <=> 2-Hydroxy-3-oxopropanoate. D-Glycerate + NADP+ <=> 2-Hydroxy-3-oxopropanoate + NADPH + H+ (R01747, EC 1.1.1.60). Catalysed by 2-hydroxy-3-oxopropionate reductase: JQN66_16020.
- D-Glycerate => 2-Phospho-D-glycerate. D-Glycerate + ATP <=> 2-Phospho-D-glycerate + ADP (R08572, EC 2.7.1.165). Catalysed by glycerate 2-kinase: JQN66_16415.
- Acetate => Acetyl-CoA. ATP + Acetate + CoA <=> AMP + Diphosphate + Acetyl-CoA (R00235, EC 6.2.1.1). Catalysed by acetyl-CoA synthetase: acs (JQN66_01365), JQN66_07660, JQN66_07665, acs (JQN66_12805).
- N-Formylderivatives => Formate. 10-Formyltetrahydrofolate + H2O <=> Formate + Tetrahydrofolate (R00944, EC 3.5.1.10). Catalysed by formyltetrahydrofolate deformylase: purU (JQN66_03685), purU (JQN66_16490).
- meso-Tartaric acid <=> 2-Hydroxy-3-oxosuccinate. meso-Tartaric acid + NAD+ <=> 2-Hydroxy-3-oxosuccinate + NADH + H+ (R02545, EC 1.1.1.93). Catalysed by tartrate dehydrogenase/decarboxylase / D-malate dehydrogenase: JQN66_03790.
- (R,R)-Tartaric acid <=> 2-Hydroxy-3-oxosuccinate. (R,R)-Tartaric acid + NAD+ <=> 2-Hydroxy-3-oxosuccinate + NADH + H+ (R06180, EC 1.1.1.93). Catalysed by tartrate dehydrogenase/decarboxylase / D-malate dehydrogenase: JQN66_03790.

Modules complete in this genome
- Glycine cleavage system (M00621)
